Protoheme biosynthesis in Oceanospirillum linum

Class: Porphyrin-containing compound metabolism. Proteins placed by automatic annotation (unreviewed entries).

Sub-pathway: protoheme from protoporphyrin-IX
Step 1 of 1: protoporphyrin ferrochelatase (EC 4.98.1.1); coproporphyrin ferrochelatase (EC 4.99.1.9). Genes: hemH (BTA35_0203770, A0A1T1HGJ4)
  heme b + 2 H(+) = protoporphyrin IX + Fe(2+) [RHEA:22584]
  Fe-coproporphyrin III + 2 H(+) = coproporphyrin III + Fe(2+) [RHEA:49572]

Not placed at a step:
Other members. Genes: BTA35_0209950 (A0A1T1HBN7)
